Lipoprotein biosynthesis (signal peptide cleavage) in Tardiphaga robiniae

Class: Protein modification. Proteins placed by automatic annotation (unreviewed entries).

Other members. Genes: lspA (A4A58_08325, A0A161R363)
